IMP biosynthesis via de novo pathway in Corynebacterium suranareeae

Class: Purine metabolism. Proteins placed by automatic annotation (unreviewed entries).

Sub-pathway: IMP from 5-formamido-1-(5-phospho-D-ribosyl)imidazole-4-carboxamide
Step 1 of 1: IMP cyclohydrolase (EC 3.5.4.10); phosphoribosylaminoimidazolecarboxamide formyltransferase (EC 2.1.2.3). Genes: purH (N24_0993, A0A160PPG1)
  IMP + H2O = 5-formamido-1-(5-phospho-D-ribosyl)imidazole-4-carboxamide [RHEA:18445]
  (6R)-10-formyltetrahydrofolate + 5-amino-1-(5-phospho-beta-D-ribosyl)imidazole-4-carboxamide = 5-formamido-1-(5-phospho-D-ribosyl)imidazole-4-carboxamide + (6S)-5,6,7,8-tetrahydrofolate [RHEA:22192]

Sub-pathway: N(1)-(5-phospho-D-ribosyl)glycinamide from 5-phospho-alpha-D-ribose 1-diphosphate
Step 1 of 2: amidophosphoribosyltransferase (EC 2.4.2.14). Genes: purF (N24_2667, A0A160PS13)
  5-phospho-beta-D-ribosylamine + L-glutamate + diphosphate = 5-phospho-alpha-D-ribose 1-diphosphate + L-glutamine + H2O [RHEA:14905]
Step 2 of 2: phosphoribosylamine--glycine ligase (EC 6.3.4.13). Genes: purD (N24_2683, A0A160PT82)
  5-phospho-beta-D-ribosylamine + glycine + ATP = N(1)-(5-phospho-beta-D-ribosyl)glycinamide + ADP + phosphate + H(+) [RHEA:17453]

Sub-pathway: N(2)-formyl-N(1)-(5-phospho-D-ribosyl)glycinamide from N(1)-(5-phospho-D-ribosyl)glycinamide (10-formyl THF route)
Step 1 of 1: phosphoribosylglycinamide formyltransferase 1 (EC 2.1.2.2). Genes: purN (N24_0992, A0A160PPA6)
  N(1)-(5-phospho-beta-D-ribosyl)glycinamide + (6R)-10-formyltetrahydrofolate = N(2)-formyl-N(1)-(5-phospho-beta-D-ribosyl)glycinamide + (6S)-5,6,7,8-tetrahydrofolate + H(+) [RHEA:15053]

Sub-pathway: N(2)-formyl-N(1)-(5-phospho-D-ribosyl)glycinamide from N(1)-(5-phospho-D-ribosyl)glycinamide (formate route)
Step 1 of 1: phosphoribosylglycinamide formyltransferase 2 (EC 6.3.1.21). Genes: purT (N24_2854, A0A169S435)
  N(1)-(5-phospho-beta-D-ribosyl)glycinamide + formate + ATP = N(2)-formyl-N(1)-(5-phospho-beta-D-ribosyl)glycinamide + ADP + phosphate + H(+) [RHEA:24829]

Sub-pathway: 5-amino-1-(5-phospho-D-ribosyl)imidazole from N(2)-formyl-N(1)-(5-phospho-D-ribosyl)glycinamide
Step 1 of 2: phosphoribosylformylglycinamidine synthase (EC 6.3.5.3). Genes: purS (N24_2673, A0A160PT73), purL (N24_2671, A0A160PUA4)
  N(2)-formyl-N(1)-(5-phospho-beta-D-ribosyl)glycinamide + L-glutamine + ATP + H2O = 2-formamido-N(1)-(5-O-phospho-beta-D-ribosyl)acetamidine + L-glutamate + ADP + phosphate + H(+) [RHEA:17129]
Step 1 of 2: phosphoribosylformylglycinamidine synthase (EC 6.3.5.3); glutaminase (EC 3.5.1.2). Genes: purQ (N24_2672, A0A160PT30)
  N(2)-formyl-N(1)-(5-phospho-beta-D-ribosyl)glycinamide + L-glutamine + ATP + H2O = 2-formamido-N(1)-(5-O-phospho-beta-D-ribosyl)acetamidine + L-glutamate + ADP + phosphate + H(+) [RHEA:17129]
  L-glutamine + H2O = L-glutamate + NH4(+) [RHEA:15889]
Step 2 of 2: phosphoribosylformylglycinamidine cyclo-ligase (EC 6.3.3.1). Genes: purM (N24_2666, A0A169S2W5)
  2-formamido-N(1)-(5-O-phospho-beta-D-ribosyl)acetamidine + ATP = 5-amino-1-(5-phospho-beta-D-ribosyl)imidazole + ADP + phosphate + H(+) [RHEA:23032]

Sub-pathway: 5-amino-1-(5-phospho-D-ribosyl)imidazole-4-carboxylate from 5-amino-1-(5-phospho-D-ribosyl)imidazole (N5-CAIR route)
Step 1 of 2: 5-(carboxyamino)imidazole ribonucleotide synthase (EC 6.3.4.18). Genes: purK (N24_0841, A0A160PQ68)
  5-amino-1-(5-phospho-beta-D-ribosyl)imidazole + hydrogencarbonate + ATP = 5-carboxyamino-1-(5-phospho-D-ribosyl)imidazole + ADP + phosphate + 2 H(+) [RHEA:19317]
Step 2 of 2: 5-(carboxyamino)imidazole ribonucleotide mutase (EC 5.4.99.18). Genes: purE (N24_0844, A0A160PNX2)
  5-carboxyamino-1-(5-phospho-D-ribosyl)imidazole + H(+) = 5-amino-1-(5-phospho-D-ribosyl)imidazole-4-carboxylate [RHEA:13193]

Sub-pathway: 5-amino-1-(5-phospho-D-ribosyl)imidazole-4-carboxamide from 5-amino-1-(5-phospho-D-ribosyl)imidazole-4-carboxylate
Step 1 of 2: phosphoribosylaminoimidazolesuccinocarboxamide synthase (EC 6.3.2.6). Genes: purC (N24_2679, A0A160PUV4)
  5-amino-1-(5-phospho-D-ribosyl)imidazole-4-carboxylate + L-aspartate + ATP = (2S)-2-[5-amino-1-(5-phospho-beta-D-ribosyl)imidazole-4-carboxamido]succinate + ADP + phosphate + 2 H(+) [RHEA:22628]
Step 2 of 2: adenylosuccinate lyase (EC 4.3.2.2). Genes: purB (N24_2681, A0A160PUB8)
  (2S)-2-[5-amino-1-(5-phospho-beta-D-ribosyl)imidazole-4-carboxamido]succinate = 5-amino-1-(5-phospho-beta-D-ribosyl)imidazole-4-carboxamide + fumarate [RHEA:23920]
  N(6)-(1,2-dicarboxyethyl)-AMP = fumarate + AMP [RHEA:16853]

Sub-pathway: formate from 10-formyl-5,6,7,8-tetrahydrofolate
Step 1 of 1: formyltetrahydrofolate deformylase (EC 3.5.1.10). Genes: purU (N24_0521, A0A160PPE1)
  (6R)-10-formyltetrahydrofolate + H2O = (6S)-5,6,7,8-tetrahydrofolate + formate + H(+) [RHEA:19833]
